Citrate cycle (TCA cycle) in unclassified Clostridiales 5 (metagenomic species pangenome msp_0541)
Subsystem of Gut microbiome atlas model msp_0541, a genome-scale metabolic model of unclassified Clostridiales 5 (metagenomic species pangenome msp_0541). It holds 10 reactions.
The model file names no subsystems; reactions are grouped by the subsystem or pathway that their identifiers have in BiGG, VMH, KEGG or MetaCyc, so a group may be only a fragment of its pathway.

1. Pyruvate:carbon-dioxide ligase (ADP-forming) (rxn00250), EC 6.4.1.1
   ATP + Pyruvate + H2CO3 ⇌ ADP + Phosphate + Oxaloacetate + H+  (cytosol)

2. Citrate oxaloacetate-lyase ((pro-3S)-CH2COO- -> acetyl-CoA) (rxn00256), EC 2.3.3.1, 2.3.3.3, 4.1.3.7
   H2O + Acetyl-CoA + Oxaloacetate → CoA + H+ + Citrate  (cytosol)

3. citrate hydro-lyase (rxn00974), EC 4.2.1.3, 4.2.1.4
   Citrate ⇌ H2O + cis-Aconitate  (cytosol)

4. isocitrate hydro-lyase (rxn01388), EC 4.2.1.3
   Isocitrate ⇌ H2O + cis-Aconitate  (cytosol)

5. Succinate:CoA ligase (ADP-forming) (rxn00285), EC 6.2.1.4, 6.2.1.5
   ATP + CoA + Succinate ⇌ ADP + Phosphate + Succinyl-CoA  (cytosol)

6. succinyl-CoA:enzyme N6-(dihydrolipoyl)lysine S-succinyltransferase (rxn01872), EC 2.3.1.61
   Succinyl-CoA + Dihydrolipoamide ⇌ CoA + S-Succinyldihydrolipoamide  (cytosol)

7. Isocitrate:NAD+ oxidoreductase (decarboxylating) (rxn00505), EC 1.1.1.41, 1.1.1.286
   NAD + Isocitrate → NADH + CO2 + 2-Oxoglutarate  (cytosol)

8. 2-oxoglutarate:ferredoxin oxidoreductase (decarboxylating) (rxn14048), EC 1.2.7.3
   CoA + 2-Oxoglutarate + 2 Oxidizedferredoxin → CO2 + 2 H+ + Succinyl-CoA + 2 Reducedferredoxin  (cytosol)

9. (S)-Malate hydro-lyase (rxn00799), EC 4.2.1.2
   L-Malate ⇌ H2O + Fumarate  (cytosol)

10. Succinate:ubiquinone oxidoreductase (rxn06109), EC 1.3.5.1
   Succinate + Q ⇌ Fumarate + QH2  (cytosol)